# Bacterial secretion system - Paraburkholderia kururiensis
KEGG pathway phun03070
Organism: Paraburkholderia kururiensis (Prokaryotes > Bacteria > Betaproteobacteria > Paraburkholderia)
Derived from the reference map by orthology, which does not show that the pathway is active here.
Only part of this genome's gene assignments is listed here.
Class: Environmental Information Processing > Membrane transport

## Genes
  gspD (U0042_09810): general secretion pathway protein D [K02453]
  gspD (U0042_19330): general secretion pathway protein D [K02453]
  gspE (U0042_19335): general secretion pathway protein E [K02454; EC 7.4.2.8]
  gspF (U0042_09815): general secretion pathway protein F [K02455]
  gspF (U0042_19340): general secretion pathway protein F [K02455]
  gspG (U0042_09825): general secretion pathway protein G [K02456]
  gspG (U0042_19350): general secretion pathway protein G [K02456]
  gspI (U0042_09770): general secretion pathway protein I [K02458]
  gspI (U0042_19360): general secretion pathway protein I [K02458]
  gspK (U0042_09875): general secretion pathway protein K [K02460]
  gspK (U0042_19370): general secretion pathway protein K [K02460]
  gspL (U0042_09835): general secretion pathway protein L [K02461]
  gspL (U0042_19375): general secretion pathway protein L [K02461]
  U0042_19380: type II secretion system protein M [K02462]
  secA (U0042_16905): preprotein translocase subunit SecA [K03070; EC 7.4.2.8]
  secB (U0042_20745): preprotein translocase subunit SecB [K03071]
  secE (U0042_17920): preprotein translocase subunit SecE [K03073]
  secF (U0042_16210): preprotein translocase subunit SecF [K03074]
  secG (U0042_24290): preprotein translocase subunit SecG [K03075]
  secY (U0042_17750): preprotein translocase subunit SecY [K03076]
  ffh (U0042_16790): signal recognition particle subunit SRP54 [K03106; EC 3.6.5.4]
  ftsY (U0042_20945): fused signal recognition particle receptor [K03110]
  tatA (U0042_17445): sec-independent protein translocase protein TatA [K03116]
  tatB (U0042_17440): sec-independent protein translocase protein TatB [K03117]
  tatC (U0042_17435): sec-independent protein translocase protein TatC [K03118]
  yajC (U0042_16200): preprotein translocase subunit YajC [K03210]
  yidC (U0042_19490): YidC/Oxa1 family membrane protein insertase [K03217]
  sctC (U0042_08205): type III secretion protein C [K03219]
  sctJ (U0042_08170): type III secretion protein J [K03222]
  sctL (U0042_08180): type III secretion protein L [K03223]
  sctN (U0042_08185): ATP synthase in type III secretion protein N [K03224; EC 7.4.2.8]
  sctQ (U0042_08135): type III secretion protein Q [K03225]
  sctR (U0042_08130): type III secretion protein R [K03226]
  sctS (U0042_08125): type III secretion protein S [K03227]
  sctT (U0042_08195): type III secretion protein T [K03228]
  sctU (U0042_08150): type III secretion protein U [K03229]
  icmH (U0042_29710): type VI secretion system protein ImpK [K11892]
  tssJ (U0042_10170): type VI secretion system protein VasD [K11906]
  tssJ (U0042_13260): type VI secretion system protein VasD [K11906]
  tssJ (U0042_29700): type VI secretion system protein VasD [K11906]
  tssH (U0042_13310): type VI secretion system protein VasG [K11907]
  tssH (U0042_29660): type VI secretion system protein VasG [K11907]
